Organism: Alcanivorax profundi. Proteins placed by automatic annotation (unreviewed entries).

Sub-pathway: GDP-alpha-D-mannose from alpha-D-mannose 1-phosphate (GTP route)
Step 1 of 1: mannose-1-phosphate guanylyltransferase (EC 2.7.7.13). Genes: D4A39_16350 (A0A418XTP0)
  alpha-D-mannose 1-phosphate + GTP + H(+) = GDP-alpha-D-mannose + diphosphate [RHEA:15229]

Pathway: GDP-alpha-D-mannose biosynthesis (nucleotide-sugar biosynthesis) in Alcanivorax profundi.
